TRNA-queuosine biosynthesis in Nocardia nova

Class: tRNA modification. Proteins placed by automatic annotation (unreviewed entries).

Member: tRNA-guanosine(34) preQ1 transglycosylase (EC 2.4.2.29). Genes: tgt (C5F51_02465, A0A2S6AFF1)
  7-aminomethyl-7-carbaguanine + guanosine(34) in tRNA = 7-aminomethyl-7-carbaguanosine(34) in tRNA + guanine [RHEA:24104]
